Viral life cycle - HIV-1 - Corynebacterium resistens
KEGG pathway crd03250
Organism: Corynebacterium resistens (Prokaryotes > Bacteria > Actinomycetota > Corynebacterium)
Genes are placed on KEGG's reference pathway by orthology. The organism may not use every step.
Class: Genetic Information Processing > Information processing in viruses

[Genes]
* ppiA (CRES_0036): peptidyl-prolyl cis-trans isomerase [K03767; EC 5.2.1.8]
